(R)-pantothenate biosynthesis in Diaminobutyricimonas aerilata

Class: Cofactor biosynthesis. Proteins placed by automatic annotation (unreviewed entries).

Sub-pathway: (R)-pantoate from 3-methyl-2-oxobutanoate
Step 1 of 2: 3-methyl-2-oxobutanoate hydroxymethyltransferase (EC 2.1.2.11). Genes: panB (CLV46_1674, A0A2M9CJP5)
  (6R)-5,10-methylene-5,6,7,8-tetrahydrofolate + 3-methyl-2-oxobutanoate + H2O = 2-dehydropantoate + (6S)-5,6,7,8-tetrahydrofolate [RHEA:11824]
Step 2 of 2: 2-dehydropantoate 2-reductase (EC 1.1.1.169). Genes: CLV46_2244 (A0A2M9CLA0)
  (R)-pantoate + NADP(+) = 2-dehydropantoate + NADPH + H(+) [RHEA:16233]

Sub-pathway: (R)-pantothenate from (R)-pantoate and beta-alanine
Step 1 of 1: pantoate--beta-alanine ligase (AMP-forming) (EC 6.3.2.1). Genes: panC (CLV46_2985, A0A2M9CNF1)
  (R)-pantoate + beta-alanine + ATP = (R)-pantothenate + AMP + diphosphate + H(+) [RHEA:10912]
